MapMan bin: Phytohormone action > signalling peptides > CRP (cysteine-rich-peptide) category > STIG1-peptide activity
Species: Cardamine hirsuta
Database: MapMan bin assignment (PLAZA 5.0)
Identifier: 11.10.2.2
Parent bin: Phytohormone action > signalling peptides > CRP (cysteine-rich-peptide) category
Child terms with annotated genes: Phytohormone action > signalling peptides > CRP (cysteine-rich-peptide) category > STIG1-peptide activity > STIG1/GRI-precursor polypeptide (6)

Phytohormone action > signalling peptides > CRP (cysteine-rich-peptide) category > STIG1-peptide activity > STIG1/GRI-precursor polypeptide (6):
- CARHR012270
- CARHR040700
- CARHR040820
- CARHR043350
- CARHR234490
- CARHR268450
